Regulon: Manes.05G111900 targets
Species: Manihot esculenta
Database: PlantRegMap
Method: promoter motif matches that lie in conserved elements or pass the FunTFBS conservation filter

Targets with a functional binding site (FunTFBS) (18):
Manes.01G031000, Manes.01G098000, Manes.01G105000, Manes.02G068700, Manes.02G224500, Manes.03G152400, Manes.03G152500, Manes.05G011800, Manes.05G159100, Manes.06G062900, Manes.09G093800, Manes.10G051300, Manes.12G017100, Manes.12G108300, Manes.12G114400, Manes.16G039800, Manes.18G064000, Manes.18G078000

Targets with a motif in a conserved element (52):
Manes.01G046900 Manes.01G071700 Manes.01G120000 Manes.01G142300 Manes.01G199400 Manes.01G257900 Manes.01G271100 Manes.02G002600 Manes.02G016400 Manes.02G111300 Manes.02G137600 Manes.02G180600 Manes.02G216600 Manes.03G090800 Manes.03G161900 Manes.03G181100 Manes.04G138600 Manes.04G163900 Manes.05G028900 Manes.05G034500 Manes.05G058000 Manes.06G120300 Manes.06G137000 Manes.06G156400 Manes.06G163600
Manes.07G064800 Manes.07G073100 Manes.07G123400 Manes.08G020300 Manes.08G044500 Manes.08G045300 Manes.08G108900 Manes.09G129800 Manes.10G131900 Manes.11G006300 Manes.11G063700 Manes.12G016800 Manes.12G034400 Manes.12G040900 Manes.12G130500 Manes.12G132200 Manes.13G055800 Manes.13G140500 Manes.15G004600 Manes.15G017400 Manes.15G053900 Manes.15G055500 Manes.15G066500 Manes.16G002100 Manes.17G107800
Manes.18G055600 Manes.18G073800
